Organism: Hordeum vulgare
Source: MapMan bin assignment (PLAZA 5.0)

Genes assigned to this bin (2):
- Horvu_MOREX_5H01G683200
- Horvu_MOREX_5H01G480400

MapMan bin: Protein modification > glycosylation > N-linked glycosylation > DPMS dolichol-phosphate-mannose synthase complex > catalytic component DPMS1
Identifier: 18.1.1.2.1
Parent bin: Protein modification > glycosylation > N-linked glycosylation > DPMS dolichol-phosphate-mannose synthase complex
